# Pantothenate and CoA biosynthesis - Acidovorax radicis
KEGG pathway arad00770
Organism: Acidovorax radicis (Prokaryotes > Bacteria > Betaproteobacteria > Acidovorax)
The steps and any description are KEGG's general ones. This genome's genes are matched to them by orthology.
Class: Metabolism > Metabolism of cofactors and vitamins

Coenzyme A biosynthesis, pantothenate => CoA (module M00120, complete in this genome):
1) Pantothenate => D-4'-Phosphopantothenate. ATP + Pantothenate <=> ADP + D-4'-Phosphopantothenate (R03018, EC 2.7.1.33). Catalysed by type III pantothenate kinase: KI609_03265.
2) D-4'-Phosphopantothenate => (R)-4'-Phosphopantothenoyl-L-cysteine. CTP + D-4'-Phosphopantothenate + L-Cysteine <=> CMP + Diphosphate + (R)-4'-Phosphopantothenoyl-L-cysteine (R04231, EC 6.3.2.5). Catalysed by phosphopantothenoylcysteine decarboxylase / phosphopantothenate---cysteine ligase: coaBC (KI609_07945).
3) (R)-4'-Phosphopantothenoyl-L-cysteine => Pantetheine 4'-phosphate. (R)-4'-Phosphopantothenoyl-L-cysteine <=> Pantetheine 4'-phosphate + CO2 (R03269, EC 4.1.1.36). Catalysed by phosphopantothenoylcysteine decarboxylase / phosphopantothenate---cysteine ligase: coaBC.
4) Pantetheine 4'-phosphate <=> Dephospho-CoA. ATP + Pantetheine 4'-phosphate <=> Diphosphate + Dephospho-CoA (R03035, EC 2.7.7.3). Catalysed by pantetheine-phosphate adenylyltransferase: coaD (KI609_05185).
5) Dephospho-CoA => CoA. ATP + Dephospho-CoA <=> ADP + CoA (R00130, EC 2.7.1.24). Catalysed by dephospho-CoA kinase: coaE (KI609_18320).

Pantothenate biosynthesis, valine/L-aspartate => pantothenate (module M00119, partly present):
1) L-Valine <=> 3-Methyl-2-oxobutanoic acid. L-Valine + 2-Oxoglutarate <=> 3-Methyl-2-oxobutanoic acid + L-Glutamate (R01214, EC 2.6.1.42). Catalysed by branched-chain amino acid aminotransferase: KI609_01425.
2) 3-Methyl-2-oxobutanoic acid => 2-Dehydropantoate. 5,10-Methylenetetrahydrofolate + 3-Methyl-2-oxobutanoic acid + H2O <=> Tetrahydrofolate + 2-Dehydropantoate (R01226, EC 2.1.2.11). Catalysed by 3-methyl-2-oxobutanoate hydroxymethyltransferase: panB (KI609_05280).
3) 2-Dehydropantoate <=> (R)-Pantoate. (R)-Pantoate + NADP+ <=> 2-Dehydropantoate + NADPH + H+ (R02472, EC 1.1.1.169). Catalysed by 2-dehydropantoate 2-reductase: KI609_01400.
4) New starting compound: L-Aspartate => beta-Alanine. Reaction R00489. No gene is listed for this step.
5) (R)-Pantoate + beta-Alanine => Pantothenate. ATP + (R)-Pantoate + beta-Alanine <=> AMP + Diphosphate + Pantothenate (R02473, EC 6.3.2.1). Catalysed by pantoate--beta-alanine ligase: panC (KI609_05275).

Further reactions:
  3-Aminopropanal => beta-Alanine. 3-Aminopropanal + NAD+ + H2O <=> beta-Alanine + NADH + H+ (R00904, EC 1.2.1.3). Catalysed by aldehyde dehydrogenase (NAD+): KI609_14265.
  CoA + Apo-[acyl-carrier protein] => Acyl-carrier protein + Adenosine 3',5'-bisphosphate. CoA + Apo-[acyl-carrier protein] <=> Adenosine 3',5'-bisphosphate + Acyl-carrier protein (R01625, EC 2.7.8.7). Catalysed by holo-[acyl-carrier protein] synthase: acpS (KI609_07070).
  Pyruvate => (S)-2-Acetolactate. (S)-2-Acetolactate + CO2 <=> 2 Pyruvate (R00226, EC 2.2.1.6). Catalysed by acetolactate synthase I/II/III large subunit: KI609_05330, KI609_06885, KI609_14100; acetolactate synthase I/III small subunit: ilvN (KI609_14095).
  (S)-2-Acetolactate => (R)-2,3-Dihydroxy-3-methylbutanoate. (R)-2,3-Dihydroxy-3-methylbutanoate + NADP+ <=> (S)-2-Acetolactate + NADPH + H+ (R04439, EC 1.1.1.86). Catalysed by ketol-acid reductoisomerase: ilvC (KI609_14090).
  (R)-2,3-Dihydroxy-3-methylbutanoate => 3-Methyl-2-oxobutanoic acid. (R)-2,3-Dihydroxy-3-methylbutanoate <=> 3-Methyl-2-oxobutanoic acid + H2O (R04441, EC 4.2.1.9). Catalysed by dihydroxy-acid dehydratase: ilvD (KI609_15095), ilvD (KI609_15100).
  3-Ureidopropionate => beta-Alanine. 3-Ureidopropionate + H2O <=> beta-Alanine + CO2 + Ammonia (R00905, EC 3.5.1.6). Catalysed by beta-ureidopropionase / N-carbamoyl-L-amino-acid hydrolase: uraD (KI609_17665).
  Pantetheine => Pantetheine 4'-phosphate. ATP + Pantetheine <=> ADP + Pantetheine 4'-phosphate (R02971, EC 2.7.1.33). Catalysed by type III pantothenate kinase: KI609_03265.
  N-((R)-Pantothenoyl)-L-cysteine => (R)-4'-Phosphopantothenoyl-L-cysteine. ATP + N-((R)-Pantothenoyl)-L-cysteine <=> ADP + (R)-4'-Phosphopantothenoyl-L-cysteine (R04391, EC 2.7.1.33). Catalysed by type III pantothenate kinase: KI609_03265.

Modules complete in this genome:
  Valine/isoleucine biosynthesis, pyruvate => valine / 2-oxobutanoate => isoleucine (M00019)
  Coenzyme A biosynthesis, pantothenate => CoA (M00120)
